Protein sumoylation in Anas platyrhynchos platyrhynchos

Class: Protein modification. Proteins placed by automatic annotation (unreviewed entries).

Other members. Genes: PIAS2 (U3I3U5), ENSAPLG00000002495.2 (U3I409), PIAS4 (U3ITN6), UBA2 (U3IUJ4), NSMCE2 (A0A493TND7)
